A KEGG organism pathway
Organism: Ammonifex degensii (Prokaryotes > Bacteria > Clostridia > Ammonifex)
The steps and any description are KEGG's general ones. This genome's genes are matched to them by orthology.

Reaction sequence 1 (genes listed for only part of it):
1) Chorismate => 3-[(1-Carboxyvinyl)oxy]benzoate. Chorismate <=> 3-[(1-Carboxyvinyl)oxy]benzoate + H2O (R10666, EC 4.2.1.151). Catalysed by chorismate dehydratase: Adeg_0670.
2) 3-[(1-Carboxyvinyl)oxy]benzoate => 6-Amino-6-deoxyfutalosine. S-Adenosyl-L-methionine + 3-[(1-Carboxyvinyl)oxy]benzoate + H2O <=> 6-Amino-6-deoxyfutalosine + L-Methionine + HCO3- (R10667, EC 2.5.1.120). Catalysed by aminodeoxyfutalosine synthase: Adeg_1450.
3) 6-Amino-6-deoxyfutalosine => Dehypoxanthine futalosine. Reaction R10668. No gene is listed for this step.
4) Dehypoxanthine futalosine => Cyclic dehypoxanthine futalosine. Dehypoxanthine futalosine + S-Adenosyl-L-methionine <=> Cyclic dehypoxanthine futalosine + 5'-Deoxyadenosine + L-Methionine (R08588, EC 1.21.98.1). Catalysed by cyclic dehypoxanthinyl futalosine synthase: Adeg_0671.
5) Cyclic dehypoxanthine futalosine => 1,4-Dihydroxy-6-naphthoate. Cyclic dehypoxanthine futalosine <=> 1,4-Dihydroxy-6-naphthoate + Glycerone (R08589, EC 4.1.99.29). Catalysed by 5,8-dihydroxy-2-naphthoate synthase: Adeg_1581.

Further reactions:
  4-Hydroxybenzoate + all-trans-Polyprenyl diphosphate => 4-Hydroxy-3-polyprenylbenzoate. all-trans-Polyprenyl diphosphate + 4-Hydroxybenzoate <=> 4-Hydroxy-3-polyprenylbenzoate + Diphosphate (R05000, EC 2.5.1.39). Catalysed by 4-hydroxybenzoate polyprenyltransferase: Adeg_1451.
  2-Methoxy-6-all-trans-polyprenyl-1,4-benzoquinol => 5-Methoxy-2-methyl-3-(all-trans-polyprenyl)benzene-1,4-diol. S-Adenosyl-L-methionine + 2-Methoxy-6-all-trans-polyprenyl-1,4-benzoquinol <=> S-Adenosyl-L-homocysteine + 5-Methoxy-2-methyl-3-(all-trans-polyprenyl)benzene-1,4-diol (R09737, EC 2.1.1.201). Catalysed by demethylmenaquinone methyltransferase / 2-methoxy-6-polyprenyl-1,4-benzoquinol methylase: Adeg_1453.
  Demethylmenaquinol => Menaquinol. Demethylmenaquinol + S-Adenosyl-L-methionine <=> Menaquinol + S-Adenosyl-L-homocysteine (R09736, EC 2.1.1.163). Catalysed by demethylmenaquinone methyltransferase / 2-methoxy-6-polyprenyl-1,4-benzoquinol methylase: Adeg_1453.
  4-Hydroxy-3-polyprenylbenzoate => 2-Polyprenylphenol. 2-Polyprenylphenol + CO2 <=> 4-Hydroxy-3-polyprenylbenzoate (R04985, EC 4.1.1.98). Catalysed by 4-hydroxy-3-polyprenylbenzoate decarboxylase: Adeg_1452; flavin prenyltransferase: Adeg_0139.
  2-Polyprenyl-6-methoxy-1,4-benzoquinone + S-Adenosyl-L-methionine <=> 2-Polyprenyl-3-methyl-6-methoxy-1,4-benzoquinone + S-Adenosyl-L-homocysteine (R08774). Catalysed by demethylmenaquinone methyltransferase / 2-methoxy-6-polyprenyl-1,4-benzoquinol methylase: Adeg_1453.

This pathway is Ubiquinone and other terpenoid-quinone biosynthesis - Ammonifex degensii.
KEGG pathway adg00130
Class: Metabolism > Metabolism of cofactors and vitamins
